Organism: Trochodendron aralioides
Source: MapMan bin assignment (PLAZA 5.0)

Genes assigned to this bin (5):
TAR371G0934, TAR374G0222, TAR622G0086, TAR629G1038, TAR629G1166

MapMan bin: Protein translocation > endoplasmic reticulum > co-translational insertion system > Sec61 subcomplex > subunit gamma
Identifier: 23.3.1.3.3
Parent bin: Protein translocation > endoplasmic reticulum > co-translational insertion system > Sec61 subcomplex
